FMN biosynthesis in Peptoanaerobacter stomatis

Class: Cofactor biosynthesis. Proteins placed by automatic annotation (unreviewed entries).

Sub-pathway: FMN from riboflavin (ATP route)
Step 1 of 1: riboflavin kinase (EC 2.7.1.26); FAD synthase (EC 2.7.7.2). Genes: ribF (HMPREF1143_0548, J5WS89)
  riboflavin + ATP = FMN + ADP + H(+) [RHEA:14357]
  FMN + ATP + H(+) = FAD + diphosphate [RHEA:17237]
